UDP-N-acetyl-alpha-D-glucosamine biosynthesis in Encephalitozoon cuniculi GB-M1

Class: Nucleotide-sugar biosynthesis. Proteins placed by automatic annotation (unreviewed entries).

Sub-pathway: N-acetyl-alpha-D-glucosamine 1-phosphate from alpha-D-glucosamine 6-phosphate (route I)
Step 1 of 2: glucosamine-phosphate N-acetyltransferase (EC 2.3.1.4). Genes: ECU07_1760 (Q8SRG4)
  D-glucosamine 6-phosphate + acetyl-CoA = N-acetyl-D-glucosamine 6-phosphate + CoA + H(+) [RHEA:10292]
